IgSF CAM signaling - Labeo rohita (rohu) (part 1 of 2)
KEGG pathway lroh04517
Organism: Labeo rohita (rohu) (Eukaryotes > Animals > Fishes > Cypriniformes)
Genes are placed on KEGG's reference pathway by orthology. The organism may not use every step.

## Interactions and regulation (reference wiring, genes placed by orthology)
* nrcama/127157330 [NRCAM] binds nrcama/127157330 [NRCAM].
* nrcama/127157330 [NRCAM] activates the complex of nrp2a/nrp2b + plxna1a group (plxna1a, plxna2, plxna1b, plxna3, 127163878 [PLXNA]), ank2b group (ank2b, ank2a, ank3b, ank3a), ezra/ezrb and kcnq2b/kcnq2a/kcnq3.
* ank2b group binds sptbn4a group (sptbn4a, sptbn1, sptbn5, sptan1, sptbn2, 127180540 [SPTBN1_4_5]).
* ezra/ezrb binds actb1/actb2.
* f11r.1/f11r.2 binds f11r.1/f11r.2.
* f11r.1/f11r.2 activates afdna, rapgef6/rapgef2a/rapgef2b, the complex of pard3aa/pard3ab + pard6b group (pard6b, pard6ga, pard6a, pard6gb) + prkci and tjp1b group (tjp1b, tjp1a, tjp2a, 127169888 [TJP2]).
* rapgef6/rapgef2a/rapgef2b activates rap1aa/rap1ab/rap1b.
* afdna activates rap1aa/rap1ab/rap1b.
* nfascb/nfasca binds nrcama/127157330 [NRCAM].
* cntn1a/cntn1b/cntn2 binds nrcama/127157330 [NRCAM].
* gldn binds nrcama/127157330 [NRCAM].
* ntn2/ntn1b/ntn1a binds dcc.
* dcc activates ptk2ab/ptk2aa, nck1b/nck1a, pak1 and plcg1/plcg2.
* ptk2ab/ptk2aa activates fyna/fynb/src.
* fyna/fynb/src activates rhoac group (rhoac, rhoca, rhoaa, rhoab, 127157396 [RHOA]).
* plcg1/plcg2 activates D-myo-Inositol 1,4,5-trisphosphate.
* pak1 activates cdc42l2/cdc42/cdc42l and rac1b group (rac1b, rac1a, 127158366 [RAC1], 127164254 [RAC1], 127168243 [RAC1], 127178200 [RAC1]).
* nck1b/nck1a activates cdc42l2/cdc42/cdc42l and rac1b group.
* ntn2/ntn1b/ntn1a binds the complex of unc5da group (unc5da, unc5ca, unc5db, unc5cb, unc5b, unc5a) + dcc.
* The complex of unc5da group + dcc activates ptpn11b/ptpn11a.
* src activates the complex of unc5da group + dcc by phosphorylation.
* ptk2ab/ptk2aa activates the complex of unc5da group + dcc by phosphorylation.
* itga5/itgb3a/itgb3b binds f11r.1/f11r.2.
* zmp:0000001082 group (zmp:0000001082, itgb2, 127158770 [ITGAL], 127161238 [ITGAL], 127170715 [ITGAL]) binds f11r.1/f11r.2.
* jam2a/jam3b/jam3a binds jam2a.
* jam2a activates the complex of pard3aa/pard3ab + pard6b group + prkci and tjp1b group.
* itga4/itgb1a/127175891 [ITGB1] binds jam2a.
* jam2a/jam3b/jam3a binds jam3b/jam3a.
* jam3b/jam3a activates the complex of pard3aa/pard3ab + pard6b group + prkci and tjp1b group.
* vsig8b/cxadr/vsig8a binds jam3b/jam3a.
* itgb2 group (itgb2, 127160516 [ITGAM], 127173805 [ITGAM], 127173806 [ITGAM]) binds jam3b/jam3a.
* l1cama binds l1cama.
* l1cama activates kdr, fgfr1a/fgfr1b, the complex of nrp1a/127175859 [NRP1] + plxna1a group, ank2b group, ezra/ezrb and map2.
* map2 binds tuba1c group (tuba1c, tuba1a, tuba8l4, tuba8l2, tuba5, tuba8l3, tuba7l, tuba4l, tubb2, tubb6, tubb4bl, tubb4ba, tubb1, tubb2b, tubb4bb, tubb5, 127161297 [TUBA], 127161298 [TUBA], si:ch211-114n24.6, zgc:65894).
* cntn1a/cntn1b/cntn2 binds l1cama.
* gldn binds nfascb/nfasca.
* nfascb/nfasca activates ank2b group, ezra/ezrb and scn8aa/scn8ab.
* slit1b/slit1a/slit2 binds robo1/robo2.
* robo1/robo2 activates arhgap4b group (arhgap4b, srgap1b, srgap3, srgap2, srgap1a) and abl1.
* robo1/robo2 inhibits akt3b group (akt3b, akt2l, akt3a, akt1, akt2, 127151836 [AKT]).
* abl1 inhibits ctnnb1/127181728 [CTNNB1] by phosphorylation.
* ctnnb1/127181728 [CTNNB1] binds cdh2/127161065 [CDH2].
* arhgap4b group inhibits cdc42l2/cdc42/cdc42l and rhoac group.
* akt3b group inhibits gsk3bb/gsk3ba by phosphorylation.
* gsk3bb/gsk3ba inhibits ctnnb1/127181728 [CTNNB1] by phosphorylation.
* robo3/zgc:77784 activates robo1/robo2.
* itgb2/127159242 [ITGAX]/127173648 [ITGAX] binds jam3b/jam3a.
* itga5/itgb3a/itgb3b binds jam3b/jam3a.
* igsf5a binds igsf5a.
* igsf5a activates magi1b.
* jam3b/jam3a binds vsig8b/cxadr/vsig8a.
* vsig8b/cxadr/vsig8a activates tjp1b/tjp1a, 127167997 [MPDZ]/si:dkey-92j12.5, magi1b and rapgef6.
* magi1b activates rap1aa/rap1ab/rap1b.
* rapgef6 activates rap1aa/rap1ab/rap1b.
* vsig8b/cxadr/vsig8a binds vsig8b/cxadr/vsig8a.
* nrcama/127157330 [NRCAM] binds nfascb/nfasca.
* The complex of cntnap1 + cntn1a/cntn1b binds nfascb/nfasca.
* slit2 binds robo2.
* robo2 inhibits nck1b/nck1a.
* robo2 activates arhgap4b group.
* arhgap4b group inhibits the complex of myh9a group (myh9a, myh11a, myh10, 127163351 [MYH9s]) + myl12.1 group (myl12.1, myl12.2, myl9a, myl9b, myl6, zgc:153867).
* nck1b/nck1a activates the complex of wasla/waslb + pak4 group (pak4, pak6b, pak1, pak2b, pak2a, pak5, 127179937 [PAK6], 127162623 [PAK3]).
* The complex of wasla/waslb + pak4 group activates actb1/actb2.
* nphs1 activates nck1b/nck1a.
* esama/esamb binds esama/esamb.
* esama/esamb activates magi1b.
* clmpa/clmpb binds clmpa/clmpb.
* clmpa/clmpb activates tjp1b/tjp1a.
* cntn1a/cntn1b binds cntn1a/cntn1b.
* cntn1a/cntn1b activates epb41l3a group (epb41l3a, epb41l2, si:dkey-178k16.1, 127172903 [EPB41L1_2_3]) and fyna/fynb.
* epb41l3a group binds sptan1/sptbn2.
* nfascb/nfasca binds cntn1a/cntn1b.
* l1cama binds cntn1a/cntn1b.
* nrcama/127157330 [NRCAM] binds cntn1a/cntn1b.
* ptprz1a/ptprz1b binds cntn1a/cntn1b.
* cntn2 binds cntn2.
* cntn2 activates epb41l3a group, kcna1a group (kcna1a, kcna1b, kcna2b, kcna4, kcna6a, 127167208 [KCNA2], 127164034 [KCNA6]) and lyn.
* cntnap1 activates cntn1a/cntn1b.
* slit2 binds the complex of robo1 + robo4.
* The complex of robo1 + robo4 activates unc5da group, cdc42l2/cdc42/cdc42l, pxna/pxnb and git1.
* unc5da group inhibits kdr.
* git1 inhibits arf6b/arf6a.
* arf6b/arf6a activates rac1b group.
* pxna/pxnb inhibits arf6b/arf6a.
* cdc42l2/cdc42/cdc42l activates baiap2a/baiap2b/zgc:158689.
* baiap2a/baiap2b/zgc:158689 indirectly activates actb1/actb2.
* ptprdb group (ptprdb, ptprfa, ptprfb, ptprsa, ptprsb, 127168251 [PTPRD]) binds ptprdb group.
* ptprdb group activates ppfia3 group (ppfia3, ppfia2, ppfia4, ppfia1), the complex of caskin1 group (caskin1, caskin2a, si:dkeyp-9d4.3, 127162727 [CASKIN]) + caskb/caska and triob/trioa.
* ppfia3 group activates erc1a/erc1b, rims1b/127175541 [RIMS1], git1 and grip2b/grip1/grip2a.
* triob/trioa activates rhoac group and rac1b group.
* lrfn5a/lrfn5b binds ptprdb group.
* lrrc4ba/lrrc4bb binds ptprdb group.
* lrrc4ca/lrrc4cb binds ptprfa/ptprfb.
* ncam1a group (ncam1a, ncam2a, ncam2b, ncam1b) binds cntn2.
* l1cama binds cntn2.
* nrcama/127157330 [NRCAM] binds cntn2.
* appa/appb binds cntn2.
* ptprz1a/ptprz1b binds cntn2.
* cntnap2a/cntnap2b activates cntn2.
* nphs1 binds nphs1 and kirrel1a group (kirrel1a, kirrel3a, kirrel2, kirrel1b, kirrel3b).
* kirrel1a group activates cd2ap, tjp1b/tjp1a, nck1b group (nck1b, nck1a, nck2b, nck2a), the complex of pard3aa/pard3ab + pard6b group + prkci and caskb/caska.
* nck1b group indirectly activates wasla/waslb.
* wasla/waslb indirectly activates arpc5b group (arpc5b, arpc5lb, arpc5la, arpc5a, arpc4, arpc4l, arpc3, arpc1a, arpc1b, actr3b, actr3, actr2b, actr2a, arpc2, zgc:86896, zgc:101810).
* arpc5b group activates actb1/actb2.
* tjp1b/tjp1a indirectly activates magi1b/magi2b/magi2a.
* magi1b/magi2b/magi2a activates actb1/actb2.
* cd2ap indirectly activates nphs2.
* nphs2 activates trpc6a/trpc6b and actb1/actb2.
* nphs1 activates cd2ap, tjp1b/tjp1a, nck1b group and the complex of pard3aa/pard3ab + pard6b group + prkci.
* kirrel1a group binds nphs1 and kirrel1a group.
* ntrk3a/ntrk3b binds ptprsa/ptprsb.
* ptprsa/ptprsb activates ctnnb1/127181728 [CTNNB1] by dephosphorylation.
* ctnnb1/127181728 [CTNNB1] binds cdh31/127157561 [CDH1].
* lrrtm4l2 group (lrrtm4l2, lrrtm4l1, 127170119 [LRRTM4], 127171664 [LRRTM4]) binds ptprsa/ptprsb.
* slitrk5b group (slitrk5b, slitrk5, slitrk6, slitrk2, 127170969 [SLITRK1]) binds ptprsa/ptprsb.
* il1rapl1a/il1rapl1b/il1rapl2 binds ptprdb/127168251 [PTPRD].
* ptprdb/127168251 [PTPRD] activates mtss1/mtss2b/mtss1la.
* 127176949 [IL1RAP] binds ptprdb/127168251 [PTPRD].
* nlgn3b group (nlgn3b, nlgn4xa, nlgn2a, nlgn4xb, nlgn2b, nlgn1, nlgn3a) binds ptprdb/127168251 [PTPRD].
* mpz binds mpz.
* mpz activates pmp22a/pmp22b and mbpa/127178361 [MBP]/127178362 [MBP].
* rhoca group (rhoac, rhoca, rhoaa, rhoab, rac1b, rac1a, 127157396 [RHOA], 127158366 [RAC1], 127164254 [RAC1], 127168243 [RAC1], 127178200 [RAC1]) indirectly activates ptk2ab/ptk2aa, bcar1, pxna/pxnb and mylk2 group (mylk2, mylk5, mylkb, mylk3, mylka, mylk4a, mylk4b, 127155714 [MYLK]).
* rhoca group activates msna group (msna, msnb, ezra, ezrb, 127153612 [RDX]) and actn1/actn4.
* actn1/actn4 binds actb1/actb2.
* msna group binds actb1/actb2.
* prkcab group (prkcab, prkcaa, prkcbb, prkcba, prkcg) indirectly activates mapk12b group (mapk12b, mapk11, mapk13, mapk14a, mapk14b, mapk12a, zgc:171775), mapk9 group (mapk9, mapk10, mapk8b, mapk8a) and mapk3/mapk1.
* slitrk3b group (slitrk3b, slitrk3a, slitrk2, 127170969 [SLITRK1]) binds ptprdb/127168251 [PTPRD].
* nectin3b group (nectin3b, nectin3a, nectin1a, nectin1b, nectin4a, nectin4b, si:ch211-222f23.6) binds nectin1a/nectin1b.
* nectin1a/nectin1b activates afdna.
* afdna activates lmo7a, ssx2ipa/127154043 [SSX2IP]/si:ch211-286b5.4, actn1/actn4, 127175663 [SORBS1], vclb/vcla and cdc42l2/cdc42/cdc42l.
* ssx2ipa/127154043 [SSX2IP]/si:ch211-286b5.4 activates actb1/actb2.
* lmo7a activates actb1/actb2.
* actn1/actn4 activates actb1/actb2.
* cdc42l2/cdc42/cdc42l indirectly activates iqgap1.
* rap1aa/rap1ab/rap1b indirectly activates iqgap1.
* 127175663 [SORBS1] activates actb1/actb2.
* vclb/vcla activates actb1/actb2.
* nectin3a group (nectin3b, nectin3a, pvrl2l, si:ch211-222f23.6, si:ch73-22o12.1) binds pvrl2l/si:ch73-22o12.1.
* pvrl2l/si:ch73-22o12.1 activates afdna.
* GD1b/D-Galactosyl-N-acetyl-D-galactosaminyl-(N-acetylneuraminyl)-D-galactosyl-D-glucosylceramide/N-Acetylneuraminyl-D-galactosyl-N-acetyl-D-galactosaminyl-(N-acetylneuraminyl)-D-galactosyl-D-glucosylceramide binds mag.
* mag activates tuba1c group and dynll2b group (dynll2b, dynll1, dynll2a, 127164260 [DYNLL]).
* cd226 binds pvrl2l/si:ch73-22o12.1.
* nectin1a group (nectin3b, nectin3a, nectin1a, nectin1b, pvrl2l, nectin4a, nectin4b, si:ch211-222f23.6, si:ch73-22o12.1) binds nectin3b/nectin3a/si:ch211-222f23.6.
* nectin3b/nectin3a/si:ch211-222f23.6 activates afdna.
* nectin1b group (nectin1a, nectin1b, nectin4a, nectin4b) binds nectin4a/nectin4b.
* nectin4a/nectin4b activates afdna.
* cadm4 group (cadm4, cadm1a, cadm1b, cadm2a, cadm2b, cadm3, nectin1a, nectin1b) binds cadm3.
* cadm3 activates caskb/caska, mpp3a group (mpp3a, mpp3b, pals2a, pals2b) and epb41l3a group.
* mpp3a group indirectly activates actb1/actb2.
* caskb/caska indirectly activates actb1/actb2.
* epb41l3a group indirectly activates actb1/actb2.
* cadm1a group (cadm1a, cadm1b, cadm2a, cadm2b, nectin3b, nectin3a, cadm3, si:ch211-222f23.6) binds cadm1a/cadm1b.
* cadm1a/cadm1b activates caskb/caska, mpp3a group and epb41l3a group.
* si:cabz01074946.1 binds si:cabz01074946.1.
* si:cabz01074946.1 activates sh2d1aa/sh2d1ab, si:ch73-264p11.1, ptpn6/ptpn11b/ptpn11a, inpp5d and csk/127180977 [CSK].
* sh2d1aa/sh2d1ab activates fyna/fynb/lck.
* fyna/fynb/lck activates prkcq and inpp5d by phosphorylation.
* inpp5d indirectly activates dok1a/dok1b/dok2.
* dok1a/dok1b/dok2 indirectly activates rasa1a/rasa1b.
* si:ch73-264p11.1 activates fyna/fynb.
* fyna/fynb activates plcg1/plcg2 by phosphorylation.
* plcg1/plcg2 indirectly activates Calcium cation.
* plcg1/plcg2 indirectly activates mapk3/mapk1.
* 127171679 [CRTAM] binds cadm1a/cadm1b.
* pvrl2l/si:ch73-22o12.1 binds cd226.
* cd226 activates the complex of zmp:0000001082 group + fyna/fynb and grb2b/grb2a.
* grb2b/grb2a activates lcp2a/lcp2b.
* grb2b/grb2a indirectly activates pik3r1 group (pik3r1, pik3r3b, pik3r2, pik3cd, pik3ca, pik3cb, zgc:158659).
* pik3r1 group indirectly activates akt3b group.
* akt3b group inhibits foxo1b/foxo1a by phosphorylation.
* lcp2a/lcp2b indirectly activates vav2 group (vav2, vav3a, vav3b, 127164113 [VAV]).
* vav2 group indirectly activates plcg1/plcg2.
* grb2b/grb2a activates inpp5d.
* inpp5d indirectly inhibits map2k1/map2k2b/map2k2a, pik3r1 group and traf6.
* si:dkey-1h24.6 activates pik3r1 group and grb2b/grb2a.
* pik3r1 group indirectly activates pdpk1b/pdpk1a.
* pdpk1b/pdpk1a indirectly activates akt3b group.

## Genes
* mylk2 (127155333): myosin light chain kinase 2, skeletal/cardiac muscle [K00907; EC 2.7.11.18]
* 127155714: LOW QUALITY PROTEIN: myosin light chain kinase, smooth muscle-like [K00907; EC 2.7.11.18]
* mylk5 (127156493): myosin light chain kinase, smooth muscle isoform X1 [K00907; EC 2.7.11.18]
* mylkb (127167115): myosin light chain kinase, smooth muscle [K00907; EC 2.7.11.18]
* mylk3 (127168742): myosin light chain kinase 3 isoform X1 [K00907; EC 2.7.11.18]
* mylka (127170918): myosin light chain kinase, smooth muscle isoform X1 [K00907; EC 2.7.11.18]
* mylk4a (127173158): myosin light chain kinase 2, skeletal/cardiac muscle isoform X1 [K00907; EC 2.7.11.18]
* mylk4b (127183053): myosin light chain kinase 2, skeletal/cardiac muscle isoform X1 [K00907; EC 2.7.11.18]
* pik3cd (127154480): phosphatidylinositol 4,5-bisphosphate 3-kinase catalytic subunit delta isoform [K00922; EC 2.7.1.153]
* zgc:158659 (127162255): phosphatidylinositol 4,5-bisphosphate 3-kinase catalytic subunit alpha isoform [K00922; EC 2.7.1.153]
* pik3ca (127172737): phosphatidylinositol 4,5-bisphosphate 3-kinase catalytic subunit alpha isoform [K00922; EC 2.7.1.153]
* pik3cb (127177108): LOW QUALITY PROTEIN: phosphatidylinositol 4,5-bisphosphate 3-kinase catalytic subunit beta isoform [K00922; EC 2.7.1.153]
* plcg1 (127154337): 1-phosphatidylinositol 4,5-bisphosphate phosphodiesterase gamma-1 isoform X1 [K01116; EC 3.1.4.11]
* ctnnb1 (127178294): catenin beta-1 isoform X1 [K02105]
* 127181728: catenin beta-1 [K02105]
* pik3r1 (127164849): LOW QUALITY PROTEIN: phosphatidylinositol 3-kinase regulatory subunit alpha [K02649]
* pik3r3b (127166520): phosphoinositide-3-kinase, regulatory subunit 3b (gamma) isoform X1 [K02649]
* pik3r2 (127176088): phosphatidylinositol 3-kinase regulatory subunit beta [K02649]
* prkcab (127163386): LOW QUALITY PROTEIN: protein kinase C alpha type [K02677; EC 2.7.11.13]
* prkcaa (127166764): LOW QUALITY PROTEIN: protein kinase C, alpha, a [K02677; EC 2.7.11.13]
* gsk3bb (127170027): glycogen synthase kinase 3 beta, genome duplicate b [K03083; EC 2.7.11.26]
* gsk3ba (127170699): glycogen synthase kinase-3 beta isoform X1 [K03083; EC 2.7.11.26]
* inpp5d (127166754): phosphatidylinositol 3,4,5-trisphosphate 5-phosphatase 1 [K03084; EC 3.1.3.86]
* traf6 (127168474): TNF receptor-associated factor 6 [K03175; EC 2.3.2.27]
* fga (127158833): fibrinogen alpha chain [K03903]
* fgb (127165236): fibrinogen beta chain isoform X1 [K03904]
* fgg (127179382): fibrinogen gamma chain [K03905]
* pard3aa (127155537): partitioning defective protein 3 [K04237]
* pard3ab (127175811): partitioning defective protein 3 [K04237]
* rasa1a (127165032): ras GTPase-activating protein 1 isoform X1 [K04352]
* rasa1b (127172464): ras GTPase-activating protein 1 [K04352]
* rap1aa (127169813): RAP1A, member of RAS oncogene family a [K04353]
* rap1ab (127173149): ras-related protein rap1ab [K04353]
* fgfr1a (127169481): fibroblast growth factor receptor 1-A isoform X1 [K04362; EC 2.7.10.1]
* fgfr1b (127172252): LOW QUALITY PROTEIN: fibroblast growth factor receptor 1b [K04362; EC 2.7.10.1]
* grb2b (127160635): growth factor receptor-bound protein 2b isoform X1 [K04364]
* grb2a (127167204): growth factor receptor-bound protein 2a [K04364]
* map2k1 (127180735): LOW QUALITY PROTEIN: dual specificity mitogen-activated protein kinase kinase 1 [K04368; EC 2.7.12.2]
* map2k2b (127153291): dual specificity mitogen-activated protein kinase kinase 2b [K04369; EC 2.7.12.2]
* map2k2a (127153476): dual specificity mitogen-activated protein kinase kinase 2a [K04369; EC 2.7.12.2]
* mapk3 (127162808): mitogen-activated protein kinase 3 [K04371; EC 2.7.11.24]
* mapk1 (127164820): mitogen-activated protein kinase 1 [K04371; EC 2.7.11.24]
* 127158366: ras-related C3 botulinum toxin substrate 1 [K04392]
* rac1b (127162984): ras-related C3 botulinum toxin substrate 1b [K04392]
* 127164254: ras-related C3 botulinum toxin substrate 1 [K04392]
* 127168243: ras-related C3 botulinum toxin substrate 1-like [K04392]
* rac1a (127174083): ras-related C3 botulinum toxin substrate 1 [K04392]
* 127178200: ras-related C3 botulinum toxin substrate 1-like [K04392]
* cdc42l2 (127154286): cell division cycle 42 like 2 [K04393]
* cdc42 (127173196): cell division control protein 42 homolog isoform X1 [K04393]
* cdc42l (127178154): cell division cycle 42, like [K04393]
* pak1 (127180889): serine/threonine-protein kinase PAK 1 [K04409; EC 2.7.11.1]
* pak2b (127153773): serine/threonine-protein kinase PAK 2b isoform X1 [K04410; EC 2.7.11.1]
* pak2a (127178121): serine/threonine-protein kinase PAK 2a [K04410; EC 2.7.11.1]
* mapk9 (127152220): mitogen-activated protein kinase 9 [K04440; EC 2.7.11.24]
* mapk10 (127152675): mitogen-activated protein kinase 10 isoform X1 [K04440; EC 2.7.11.24]
* mapk8b (127173973): mitogen-activated protein kinase 8 isoform X1 [K04440; EC 2.7.11.24]
* mapk8a (127174909): mitogen-activated protein kinase 8 isoform X1 [K04440; EC 2.7.11.24]
* zgc:171775 (127154860): STKc_p38 domain-containing protein [K04441; EC 2.7.11.24]
* mapk12b (127160702): mitogen-activated protein kinase 12b [K04441; EC 2.7.11.24]
* mapk11 (127160703): mitogen-activated protein kinase 11 [K04441; EC 2.7.11.24]
* mapk13 (127169462): mitogen-activated protein kinase 13 [K04441; EC 2.7.11.24]
* mapk14a (127169667): mitogen-activated protein kinase 14A isoform X1 [K04441; EC 2.7.11.24]
* mapk14b (127173065): LOW QUALITY PROTEIN: mitogen-activated protein kinase 14B [K04441; EC 2.7.11.24]
* mapk12a (127180572): mitogen-activated protein kinase 12 [K04441; EC 2.7.11.24]
* 127151836: RAC-alpha serine/threonine-protein kinase-like [K04456; EC 2.7.11.1]
* akt3b (127168081): RAC-gamma serine/threonine-protein kinase [K04456; EC 2.7.11.1]
* akt2l (127171830): v-akt murine thymoma viral oncogene homolog 2, like [K04456; EC 2.7.11.1]
* akt3a (127174741): RAC-gamma serine/threonine-protein kinase [K04456; EC 2.7.11.1]
* akt1 (127179883): RAC-alpha serine/threonine-protein kinase [K04456; EC 2.7.11.1]
* akt2 (127180526): RAC-beta serine/threonine-protein kinase [K04456; EC 2.7.11.1]
* rhoac (127154872): rho-related GTP-binding protein RhoA-C [K04513]
* 127157396: rho-related GTP-binding protein RhoA-B-like isoform X1 [K04513]
* rhoca (127166810): ras homolog family member Ca [K04513]
* rhoaa (127169411): rho-related GTP-binding protein RhoA-A [K04513]
* rhoab (127169606): rho-related GTP-binding protein RhoA-B [K04513]
* appa (127162956): amyloid beta (A4) precursor protein a isoform X1 [K04520]
* appb (127171159): LOW QUALITY PROTEIN: amyloid beta (A4) precursor protein b [K04520]
* 127176949: interleukin-1 receptor accessory protein [K04723]
* scn8aa (127155261): voltage-gated sodium channel type VIII alpha [K04840]
* scn8ab (127166576): voltage-gated sodium channel type VIII alpha [K04840]
* kcna1a (127157076): potassium voltage-gated channel Shaker-related subfamily A member 1 [K04874]
* kcna1b (127164031): potassium voltage-gated channel Shaker-related subfamily A member 1 [K04874]
* kcna2b (127154733): potassium voltage-gated channel Shaker-related subfamily A member 2 [K04875]
* 127167208: potassium voltage-gated channel Shaker-related subfamily A member 2 [K04875]
* kcna4 (127168333): potassium voltage-gated channel Shaker-related subfamily A member 4 [K04877]
* kcna6a (127157077): potassium voltage-gated channel Shaker-related subfamily A member 6 [K04879]
* 127164034: potassium voltage-gated channel Shaker-related subfamily A member 6 [K04879]
* kcnq2b (127166734): potassium voltage-gated channel KQT-like subfamily member 2 [K04927]
* kcnq2a (127170082): potassium voltage-gated channel KQT-like subfamily member 2 [K04927]
* kcnq3 (127182304): potassium voltage-gated channel KQT-like subfamily member 3 [K04928]
* trpc6a (127152788): transient receptor potential cation channel subfamily C member 6 [K04969]
* trpc6b (127180895): transient receptor potential cation channel subfamily C member 6 [K04969]
* kdr (127183136): vascular endothelial growth factor receptor 2 [K05098; EC 2.7.10.1]
* ntrk3a (127156264): NT-3 growth factor receptor [K05101; EC 2.7.10.1]
* ntrk3b (127168417): NT-3 growth factor receptor isoform X1 [K05101; EC 2.7.10.1]
* il1rapl1a (127171108): interleukin-1 receptor accessory protein-like 1-A isoform X1 [K05170]
* il1rapl1b (127173532): interleukin-1 receptor accessory protein-like 1-B isoform X1 [K05170]
* il1rapl2 (127176445): X-linked interleukin-1 receptor accessory protein-like 2 isoform X1 [K05170]
* baiap2a (127163214): brain-specific angiogenesis inhibitor 1-associated protein 2a isoform X1 [K05627]
* baiap2b (127174005): brain-specific angiogenesis inhibitor 1-associated protein 2 isoform X1 [K05627]
* zgc:158689 (127178019): brain-specific angiogenesis inhibitor 1-associated protein 2 [K05627]
* magi2b (127157017): atrophin-1 interacting protein 1 [K05629]
* magi2a (127163883): atrophin-1 interacting protein 1 [K05629]
* magi1b (127172950): atrophin-1 interacting protein 3 (BAI1-associated protein 1) [K05631]
* 127157561: LOW QUALITY PROTEIN: B-cadherin-like [K05689]
* cdh31 (127167674): B-cadherin [K05689]
* actb1 (127157202): actin, cytoplasmic 1 [K05692]
* actb2 (127158359): actin, cytoplasmic 2 [K05692]
* ptprfa (127166249): receptor-type tyrosine-protein phosphatase F [K05695; EC 3.1.3.48]
* ptprfb (127180060): receptor-type tyrosine-protein phosphatase F [K05695; EC 3.1.3.48]
